Organism: Thermobacillus composti KWC4. Proteins placed by automatic annotation (unreviewed entries).

Sub-pathway: sulfite from sulfate
Step 1 of 3: sulfate adenylyltransferase (EC 2.7.7.4). Genes: sat (Theco_0315, L0E8C5)
  sulfate + ATP + H(+) = adenosine 5'-phosphosulfate + diphosphate [RHEA:18133]

Sub-pathway: hydrogen sulfide from sulfite (NADPH route)
Step 1 of 1: assimilatory sulfite reductase (NADPH) (EC 1.8.1.2). Genes: cysI (Theco_0017, L0EAU1)
  hydrogen sulfide + 3 NADP(+) + 3 H2O = sulfite + 3 NADPH + 4 H(+) [RHEA:13801]

Pathway: hydrogen sulfide biosynthesis (sulfur metabolism) in Thermobacillus composti KWC4.
